# Benzoate degradation - Stomatobaculum sp. F0698
KEGG pathway stom00362
Organism: Stomatobaculum sp. F0698 (Prokaryotes > Bacteria > Clostridia > Stomatobaculum)
The steps and any description are KEGG's general ones. This genome's genes are matched to them by orthology.
Class: Metabolism > Xenobiotics biodegradation and metabolism

Reactions
- (S)-3-Hydroxybutanoyl-CoA => Acetoacetyl-CoA. (S)-3-Hydroxybutanoyl-CoA + NADP+ <=> Acetoacetyl-CoA + NADPH + H+ (R01976, EC 1.1.1.157). Catalysed by 3-hydroxybutyryl-CoA dehydrogenase: QU660_00695, QU660_05790.
- Acetoacetyl-CoA => Acetyl-CoA. 2 Acetyl-CoA <=> CoA + Acetoacetyl-CoA (R00238, EC 2.3.1.9). Catalysed by acetyl-CoA C-acetyltransferase: QU660_00685.
- Glutaconyl-1-CoA => Crotonoyl-CoA. Glutaconyl-1-CoA <=> Crotonoyl-CoA + CO2 (R03028, EC 7.2.4.5). Catalysed by glutaconyl-CoA decarboxylase subunit alpha: QU660_01195; carboxybiotin decarboxylase: QU660_00440, QU660_01180, QU660_04955; glutaconyl-CoA/methylmalonyl-CoA decarboxylase subunit gamma: QU660_01175, QU660_04960.
